AGORA2 Desulfitobacterium hafniense DP7: CoA synthesis
Organism: Desulfitobacterium hafniense DP7
10 reactions and 12 genes.

1. acyl-carrier protein synthase, EC 2.7.8.7
   apoprotein + CoA → acyl carrier protein + H+ + adenosine 3,5-bismonophosphate(4-)  (cytosol)
   Genes: HMPREF0322_RS24080

2. 3-methyl-2-oxobutanoate hydroxymethyltransferase, EC 2.1.2.11
   3-methyl-2-oxobutanoate + H2O + 5,10-Methylenetetrahydrofolate → 2-Dehydropantoate + 5,6,7,8-Tetrahydrofolate  (cytosol)
   Genes: HMPREF0322_RS06040

3. 2 dehydropantoate 2 reductase, EC 1.1.1.169
   2-Dehydropantoate + H+ + NADPH ⇌ NADP+ + (R)-Pantoate  (cytosol)
   Genes: HMPREF0322_RS22110 or (HMPREF0322_RS12445 or HMPREF0322_RS06395 or HMPREF0322_RS19970 or HMPREF0322_RS03410)

4. pantothenate synthase, EC 6.3.2.1
   beta-alanine + ATP + (R)-Pantoate → AMP + H+ + (R)-Pantothenate + Diphosphate  (cytosol)
   Genes: HMPREF0322_RS04870

5. Pantothenate Kinase, EC 2.7.1.33
   ATP + (R)-Pantothenate → D-4-Phosphopantothenate + ADP + H+  (cytosol)
   Genes: HMPREF0322_RS04895

6. Phosphopantothenate-Cysteine Ligase, EC 6.3.2.-, 6.3.2.5
   D-4-Phosphopantothenate + ATP + L-cysteine → N-((R)-4-Phosphopantothenoyl)-L-cysteine + AMP + H+ + Diphosphate  (cytosol)
   Genes: HMPREF0322_RS10070

7. Phosphopantothenoylcysteine Decarboxylase, EC 4.1.1.36
   N-((R)-4-Phosphopantothenoyl)-L-cysteine + H+ → CO2 + Pantetheine 4-phosphate  (cytosol)
   Genes: HMPREF0322_RS10070 and HMPREF0322_RS10070

8. Phosphopantetheine Adenylyltransferase (Ec 2.7.7.3)
   ATP + H+ + Pantetheine 4-phosphate → Dephospho-CoA + Diphosphate  (cytosol)
   Genes: HMPREF0322_RS17065

9. Dephospho Coenzyme A Kinase, EC 2.7.1.24
   ATP + Dephospho-CoA → ADP + CoA + H+  (cytosol)
   Genes: HMPREF0322_RS22220

10. (R)-4-Phosphopantothenate:L-Cysteine Ligase Ec:6.3.2.5
   D-4-Phosphopantothenate + CTP + L-cysteine → N-((R)-4-Phosphopantothenoyl)-L-cysteine + CMP + H+ + Diphosphate  (cytosol)
   Genes: HMPREF0322_RS10070

Genes: HMPREF0322_RS24080, HMPREF0322_RS22220, HMPREF0322_RS22110, HMPREF0322_RS12445, HMPREF0322_RS06395, HMPREF0322_RS19970, HMPREF0322_RS03410, HMPREF0322_RS06040, HMPREF0322_RS04870, HMPREF0322_RS04895, HMPREF0322_RS10070, HMPREF0322_RS17065